# Metallumcola ferriviriculae MK1

Carbohydrate-active enzymes of this genome, by CAZy family (locus or protein name [GenBank protein]).
Taxonomy ID: 3039180
Lineage: cellular organisms; Bacteria; Bacillati; Bacillota; Clostridia; Neomoorellales; Desulfitibacteraceae; Metallumcola
Glycoside Hydrolases (GH) in 12 proteins; GlycosylTransferases (GT) in 29 proteins; Carbohydrate Esterases (CE) in 4 proteins; Carbohydrate-Binding Modules (CBM) in 16 proteins

GH15 (2): MFMK1_003291 [WRO23431.1]; MFMK1_000316 [WRO20534.1]
GH18 (4): MFMK1_001683 [WRO21862.1]; MFMK1_000041 [WRO20283.1]; MFMK1_000891 [WRO21097.1]; MFMK1_000036 [WRO20278.1]
GH23 (3): MFMK1_001512 [WRO21701.1]; MFMK1_000944 [WRO21148.1]; MFMK1_000973 (fragment) [WRO21177.1]
GH26 (1): MFMK1_000577 [WRO20787.1]
GH57 (1): MFMK1_003293 [WRO23433.1]
GH73 (1): MFMK1_003443 [WRO23580.1]
GT2 (10): MFMK1_002588 [WRO22749.1]; MFMK1_002889 [WRO23043.1]; MFMK1_003490 [WRO23627.1]; MFMK1_002483 [WRO22645.1]; MFMK1_002484 [WRO22646.1]; MFMK1_001109 [WRO21306.1]; MFMK1_002581 (fragment) [WRO22742.1]; MFMK1_000695 [WRO20905.1]; MFMK1_000263 [WRO20492.1]; MFMK1_000700 [WRO20910.1]
GT2+GT2+GT2 (1): MFMK1_003489 [WRO23626.1]
GT2+GT4 (1): MFMK1_000690 [WRO20900.1]
GT4 (6): MFMK1_002587 [WRO22748.1]; MFMK1_002719 (fragment) [WRO22876.1]; MFMK1_002582 [WRO22743.1]; MFMK1_001270 [WRO21462.1]; MFMK1_003295 [WRO23435.1]; MFMK1_000692 [WRO20902.1]
GT26 (1): MFMK1_000641 [WRO20851.1]
GT27 (1): MFMK1_000267 [WRO20496.1]
GT28 (1): MFMK1_001820 (MurG) [WRO21999.1]
GT51 (2): MFMK1_003094 [WRO23238.1]; MFMK1_002317 [WRO22486.1]
GT119 (2): MFMK1_001819 (SpovE) [WRO21998.1]; MFMK1_001041 (RodA) [WRO21238.1]
GTnc (3): MFMK1_001105 [WRO21302.1]; MFMK1_002084 [WRO22259.1]; MFMK1_000272 [WRO20501.1]
CE4 (3): MFMK1_002141 [WRO22312.1]; MFMK1_001572 (fragment) [WRO21754.1]; MFMK1_000290 [WRO20518.1]
CE14 (1): MFMK1_001774 (Bshb1) [WRO21953.1]
CBM50 (10): MFMK1_001100 [WRO21297.1]; MFMK1_001958 [WRO22134.1]; MFMK1_002407 [WRO22572.1]; MFMK1_001488 [WRO21678.1]; MFMK1_003267 [WRO23407.1]; MFMK1_000482 [WRO20693.1]; MFMK1_000261 [WRO20490.1]; MFMK1_000237 [WRO20467.1]; MFMK1_000238 [WRO20468.1]; MFMK1_000473 [WRO20684.1]
CBM50+CBM50 (4): MFMK1_001238 [WRO21430.1]; MFMK1_000047 [WRO20289.1]; MFMK1_000598 [WRO20808.1]; MFMK1_000273 [WRO20502.1]
CBM50+CBM50+CBM50 (2): MFMK1_002454 [WRO22617.1]; MFMK1_002755 [WRO22911.1]